One subsystem of EMBL GEMs Streptomyces fulvoviolaceus NRRL B 2870, a genome-scale metabolic model of Streptomyces fulvoviolaceus NRRL B 2870: 13 reactions and 2 genes.
The model file names no subsystems; reactions are grouped by the subsystem or pathway that their identifiers have in BiGG, VMH, KEGG or MetaCyc, so a group may be only a fragment of its pathway.

1. FASm220
   3 H+ + (S)-Methylmalonyl-CoA + 2 NADPH + Arachidic acid → CO2 + CoA + H2O + 2 NADP+ + Methyl behenic acid  (cytosol)
   Genes: WP_043456878.1

2. FASm240
   3 H+ + (S)-Methylmalonyl-CoA + 2 NADPH + Methyl behenic acid → CO2 + CoA + H2O + 2 NADP+ + Dimethyl lignoceric acid  (cytosol)
   Genes: WP_043456878.1

3. FASm260
   3 H+ + (S)-Methylmalonyl-CoA + 2 NADPH + Dimethyl lignoceric acid → CO2 + CoA + H2O + 2 NADP+ + Tri-methyl hexacosanoate  (cytosol)
   Genes: WP_043456878.1

4. FASm280
   3 H+ + (S)-Methylmalonyl-CoA + 2 NADPH + Tri-methyl hexacosanoate → CO2 + CoA + H2O + 2 NADP+ + Tetra-methyl octacosanoate  (cytosol)
   Genes: WP_043456878.1

5. PDIMAS
   2 H+ + 2 Tetra-methyl octacosanoate + Phthiocerol A → 2 H2O + Phthiocerol dimycocerosate A (Mtb)  (cytosol)
   Genes: WP_030612095.1

6. GGLUCT2
   5 L Glutamyl L alanine → L-Alanine + 5-Oxoproline  (cytosol)

7. ARACHTA
   Acyl carrier protein + Arachidyl coenzyme A ⇌ CoA + Eicosanoyl-ACP (n-C20:0)  (cytosol)

8. PREPTHS
   14 H+ + 2 Malonyl-CoA + 2 (S)-Methylmalonyl-CoA + 10 NADPH + Eicosanoyl-ACP (n-C20:0) → 2 CO2 + 4 CoA + 5 H2O + 10 NADP+ + Phthiocerol precursor bound ACP  (cytosol)

9. PREPHACPH
   H2O + Phthiocerol precursor bound ACP → Acyl carrier protein + H+ + Phthiocerol precursor  (cytosol)

10. PREPTTA
   Acyl carrier protein + Phthiocerol precursor bound coenzyme A ⇌ CoA + Phthiocerol precursor bound ACP  (cytosol)

11. FACOALPREPH
   ATP + CoA + Phthiocerol precursor → AMP + Diphosphate + Phthiocerol precursor bound coenzyme A  (cytosol)
   Genes: WP_030612095.1

12. PHTHDLS
   H+ + Phthiocerol precursor → CO2 + Phthiodolone  (cytosol)

13. PHTHS
   S-Adenosyl-L-methionine + NADPH + Phthiodolone → S-Adenosyl-L-homocysteine + NADP+ + Phthiocerol A  (cytosol)

Subsystem: Membrane Metabolism